EMBL GEMs Pediococcus claussenii ATCC BAA 344: Membrane Lipid Metabolism
Organism: Pediococcus claussenii ATCC BAA 344
8 reactions and 10 genes.
The model file names no subsystems; reactions are grouped by the subsystem or pathway that their identifiers have in BiGG, VMH, KEGG or MetaCyc, so a group may be only a fragment of its pathway.

1. Acetyl-CoA C-acetyltransferase, EC 2.3.1.9
   2 Acetyl-CoA ⇌ Acetoacetyl-CoA + CoA  (cytosol)
   Genes: WP_014216018.1

2. Acetyl-CoA C-acyltransferase (butanoyl-CoA) (r), EC 2.3.1.9
   Acetyl-CoA + Butanoyl-CoA ⇌ 3-Oxohexanoyl-CoA + CoA  (cytosol)
   Genes: WP_014216018.1

3. Acetyl-CoA carboxylase, EC 6.4.1.2
   Acetyl-CoA + ATP + Bicarbonate → ADP + H+ + Malonyl-CoA + Phosphate  (cytosol)
   Genes: WP_014214636.1 and WP_014214638.1 and WP_014214639.1 and WP_014214640.1

4. Malonyl-CoA-ACP transacylase, EC 2.3.1.86
   Acyl carrier protein + Malonyl-CoA ⇌ CoA + Malonyl-[acyl-carrier protein]  (cytosol)
   Genes: WP_014214633.1 and WP_014215504.1

5. Beta-ketoacyl-ACP synthase, EC 2.3.1.86
   Acetyl-ACP + H+ + Malonyl-[acyl-carrier protein] → Acyl carrier protein + Acetoacetyl-ACP + CO2  (cytosol)
   Genes: WP_014214631.1 or WP_014214635.1 or WP_014214871.1

6. Acetyl-CoA ACP transacylase, EC 2.3.1.86
   Acyl carrier protein + Acetyl-CoA ⇌ Acetyl-ACP + CoA  (cytosol)
   Genes: WP_014214631.1 or WP_014214871.1 or (WP_014214631.1 and WP_014215504.1)

7. Beta-ketoacyl-ACP synthase (2), EC 2.3.1.180
   Acetyl-CoA + H+ + Malonyl-[acyl-carrier protein] → Acetoacetyl-ACP + CO2 + CoA  (cytosol)
   Genes: WP_014214631.1 or WP_014214871.1

8. Malonyl-ACP decarboxylase, EC 4.1.1.87
   H+ + Malonyl-[acyl-carrier protein] → Acetyl-ACP + CO2  (cytosol)
   Genes: WP_014214631.1 or WP_014214871.1

Genes: WP_014216018.1, WP_014214636.1, WP_014214638.1, WP_014214639.1, WP_014214640.1, WP_014214631.1, WP_014214871.1, WP_014215504.1, WP_014214635.1, WP_014214633.1